# Sulfur metabolism - Arcobacter venerupis
KEGG pathway avp00920
Organism: Arcobacter venerupis (Prokaryotes > Bacteria > Campylobacterota > Arcobacter)
Derived from the reference map by orthology, which does not show that the pathway is active here.
Class: Metabolism > Energy metabolism

Assimilatory sulfate reduction, sulfate => H2S (module M00176, complete in this genome):
1) Sulfate <=> Adenylyl sulfate. ATP + Sulfate <=> Diphosphate + Adenylyl sulfate (R00529, EC 2.7.7.4). Catalysed by sulfate adenylyltransferase subunit 1: cysN (AVENP_3119); sulfate adenylyltransferase subunit 2: cysD (AVENP_3118).
2) Adenylyl sulfate => 3'-Phosphoadenylyl sulfate. ATP + Adenylyl sulfate <=> ADP + 3'-Phosphoadenylyl sulfate (R00509, EC 2.7.1.25). Catalysed by adenylylsulfate kinase: cysC (AVENP_2003).
3) 3'-Phosphoadenylyl sulfate => Sulfite. Thioredoxin + 3'-Phosphoadenylyl sulfate <=> Thioredoxin disulfide + Sulfite + Adenosine 3',5'-bisphosphate (R02021, EC 1.8.4.8). Catalysed by phosphoadenosine phosphosulfate reductase: cysH (AVENP_3117).
4) Sulfite <=> Hydrogen sulfide. Hydrogen sulfide + 6 Oxidized ferredoxin + 3 H2O <=> Sulfite + 6 Reduced ferredoxin + 6 H+ (R00859, EC 1.8.7.1). Catalysed by sulfite reductase (ferredoxin): nirA1 (AVENP_0978), nirA2 (AVENP_2685).

Cysteine biosynthesis, serine => cysteine (module M00021, complete in this genome):
1) L-Serine => O-Acetyl-L-serine. L-Serine + Acetyl-CoA <=> O-Acetyl-L-serine + CoA (R00586, EC 2.3.1.30). Catalysed by serine O-acetyltransferase: cysE (AVENP_1871).
2) O-Acetyl-L-serine + Hydrogen sulfide => L-Cysteine. O-Acetyl-L-serine + Hydrogen sulfide <=> L-Cysteine + Acetate (R00897, EC 2.5.1.47). Catalysed by cysteine synthase: cysK (AVENP_3115).

Further reactions:
  Thiosulfate => Tetrathionate. 2 Thiosulfate + 2 Ferricytochrome c <=> Tetrathionate + 2 Ferrocytochrome c (R00029, EC 1.8.2.2). Catalysed by thiosulfate dehydrogenase: AVENP_1981.
  Thiosulfate => Sulfate. Thiosulfate + 5 H2O + 8 Ferricytochrome c <=> 2 Sulfate + 8 Ferrocytochrome c + 10 H+ (R10151). Catalysed by L-cysteine S-thiosulfotransferase: soxA (AVENP_0807); L-cysteine S-thiosulfotransferase: soxX (AVENP_0804); S-sulfosulfanyl-L-cysteine sulfohydrolase: soxB (AVENP_0809); sulfane dehydrogenase subunit SoxC: soxC (AVENP_0802); sulfur-oxidizing protein SoxY: AVENP_0526, soxY (AVENP_0805); sulfur-oxidizing protein SoxZ: soxZ (AVENP_0806); S-disulfanyl-L-cysteine oxidoreductase SoxD: soxD (AVENP_0803).
  3'-Phosphoadenylyl sulfate => Adenylyl sulfate. 3'-Phosphoadenylyl sulfate + H2O <=> Adenylyl sulfate + Orthophosphate (R00508, EC 3.1.3.7). Catalysed by bifunctional oligoribonuclease and PAP phosphatase NrnA: nrnA (AVENP_2759).
  O-Succinyl-L-homoserine + Hydrogen sulfide => Succinate + L-Homocysteine. O-Succinyl-L-homoserine + Hydrogen sulfide <=> L-Homocysteine + Succinate (R01288, EC 2.5.1.48). Catalysed by cystathionine gamma-synthase: AVENP_2331.
  Hydrogen sulfide => Polysulfide. n Hydrogen sulfide + n Quinone <=> Polysulfide + n Hydroquinone (R10152, EC 1.8.5.4). Catalysed by sulfide:quinone oxidoreductase: AVENP_0258.
  Thiosulfate => Sulfite. Thiosulfate + Cyanide ion <=> Sulfite + Thiocyanate (R01931, EC 2.8.1.1). Catalysed by thiosulfate/3-mercaptopyruvate sulfurtransferase: AVENP_0014, AVENP_1841; thiosulfate sulfurtransferase: AVENP_1941.
  L-Homoserine => O-Succinyl-L-homoserine. Succinyl-CoA + L-Homoserine <=> CoA + O-Succinyl-L-homoserine (R01777, EC 2.3.1.46). Catalysed by homoserine O-acetyltransferase/O-succinyltransferase: metX (AVENP_1821).

Other genes on the map:
  sbp (AVENP_2371): sulfate ABC transporter, sulfate binding protein [K23163]
  cysT (AVENP_2370): sulfate ABC transporter CysATW, permease protein CysT [K02046]
  cysW (AVENP_2369): sulfate ABC transporter CysATW, permease protein CysW [K02047]
  cysA (AVENP_2368): sulfate ABC transporter CysATW, ATP-binding protein CysA [K02045; EC 7.3.2.3]

Modules complete in this genome:
  Cysteine biosynthesis, serine => cysteine (M00021)
  Assimilatory sulfate reduction, sulfate => H2S (M00176)
  Sulfur oxidation, SOX system, thiosulfate => sulfate (M00595)
